MapMan bin: Coenzyme metabolism > tetrapyrrol biosynthesis > protoporphyrin IX formation > coproporphyrinogen III oxidase activities > oxygen-dependent coproporphyrinogen III oxidase (HemF)
Species: Vaccinium macrocarpon
Database: MapMan bin assignment (PLAZA 5.0)
Identifier: 7.12.4.2.1
Parent bin: Coenzyme metabolism > tetrapyrrol biosynthesis > protoporphyrin IX formation > coproporphyrinogen III oxidase activities

Genes assigned to this bin (1):
- vmacro11023
